Organism: Arabidopsis lyrata
Source: PlantRegMap
Method: promoter scan with the factor's binding motif, no further support

Genes with the motif in their promoter (1142):
311240, 311321, 311783, 311988, 312054, 312077, 312202, 312271, 312489, 312620, 313702, 313917, 313922, 313939, 314007, 314515, 314795, 314947, 314966, 315311, 315469, 316186, 316589, 316612, 317013,
317768, 317800, 317861, 318077, 318143, 318499, 319075, 319110, 319239, 320374, 320472, 320539, 320775, 320802, 321223, 321648, 322480, 323027, 323127, 323529, 323632, 324082, 324508, 324546, 324904,
325054, 325255, 325508, 326200, 326260, 326334, 326521, 326587, 326737, 326861, 327720, 328030, 328116, 328320, 328336, 328542, 328596, 329101, 329380, 329506, 329577, 329810, 329832, 329973, 330097,
330172, 330218, 330295, 330600, 330810, 331131, 331322, 331490, 331566, 331733, 331828, 332024, 332328, 332808, 332990, 333002, 333309, 333465, 333922, 333980, 334085, 334363, 334745, 334946, 336527,
336703, 336806, 336820, 337477, 337726, 337771, 337888, 338073, 338501, 338750, 338769, 339621, 339633, 340294, 340552, 340560, 340770, 341414, 341959, 342300, 342316, 343169, 343200, 343571, 344261,
344326, 344590, 344798, 344965, 345677, 346389, 346618, 346989, 347325, 347510, 347608, 347751, 347883, 349529, 350063, 350146, 350216, 350644, 351368, 352016, 352203, 352204, 352320, 352355, 352427,
352812, 352825, 353523, 353556, 354580, 354746, 354748, 354764, 354795, 355089, 355262, 356437, 356827, 357521, 357730, 358079, 358227, 358300, 358356, 358717, 358942, 359003, 359111, 359324, 359364,
359609, 470286, 470372, 470604, 470615, 470704, 470736, 470845, 470848, 471042, 471045, 471046, 471047, 471257, 471265, 471348, 471447, 471517, 471668, 471776, 471839, 471841, 471880, 471952, 471960,
472135, 472155, 472194, 472633, 472771, 472840, 472903, 472914, 473036, 473326, 473411, 473428, 473564, 473585, 473612, 473645, 473661, 473679, 473682, 473867, 473884, 473951, 474008, 474028, 474094,
474136, 474215, 474271, 474597, 474631, 474687, 474716, 474815, 474839, 474855, 474953, 475053, 475057, 475059, 475075, 475088, 475325, 475328, 475376, 475412, 475500, 475654, 475759, 475769, 475826,
475942, 476104, 476480, 476486, 476544, 476572, 476633, 476650, 476678, 476679, 476682, 476769, 476794, 476830, 476843, 477001, 477021, 477029, 477036, 477112, 477251, 477298, 477335, 477551, 477588,
477641, 477703, 477715, 477875, 477951, 477973, 478044, 478066, 478185, 478205, 478215, 478384, 478445, 478448, 478622, 478740, 478757, 478769, 478894, 479109, 479214, 479261, 479368, 479372, 479439,
479482, 479518, 479691, 479804, 479917, 479958, 479981, 480108, 480296, 480308, 480608, 480636, 480637, 480760, 481062, 481182, 481194, 481200, 481264, 481450, 481516, 481533, 481644, 481647, 481692,
481792, 482017, 482130, 482229, 482304, 482628, 482642, 482670, 482740, 482876, 483062, 483178, 483474, 483486, 483634, 483695, 483726, 483786, 483936, 483948, 484067, 484098, 484144, 484241, 484358,
484394, 484562, 484637, 484707, 484736, 484851, 484866, 484877, 484930, 484968, 485157, 485198, 485221, 485225, 485283, 485314, 485343, 485372, 485507, 485510, 485607, 485669, 485670, 486057, 486123,
486131, 486213, 486231, 486292, 486343, 486469, 486521, 486593, 486603, 486660, 486780, 486781, 486808, 486811, 486835, 486851, 486909, 486968, 486999, 487046, 487116, 487351, 487395, 487396, 487444,
487523, 487534, 487656, 487719, 487738, 487852, 487900, 487936, 488004, 488028, 488062, 488063, 488073, 488157, 488211, 488222, 488346, 488367, 488388, 488408, 488489, 488575, 488629, 488698, 488789,
489059, 489072, 489231, 489250, 489453, 489561, 489836, 490118, 490264, 490379, 490461, 490616, 490697, 490723, 490739, 490970, 491080, 491124, 491167, 491183, 491252, 491288, 491335, 491720, 491793,
492045, 492100, 492220, 492243, 492352, 492472, 492514, 492664, 492738, 492791, 492798, 492863, 493100, 493257, 493346, 493415, 493435, 493487, 493510, 493629, 493662, 493672, 493718, 493828, 493890,
493972, 494080, 494179, 494262, 494297, 494350, 494385, 494614, 494731, 494860, 495032, 495065, 495093, 495190, 495357, 495542, 495580, 495617, 495829, 495846, 495927, 496010, 496052, 496081, 496089,
496246, 496290, 496412, 496643, 496819, 496820, 496841, 496866, 496970, 497147, 497154, 497304, 497402, 497463, 497506, 887372, 887377, 887430, 887477, 887559, 887595, 887599, 887638, 887646, 887802,
887830, 887944, 887985, 888054, 888226, 888342, 888763, 889700, 889727, 889839, 889849, 890072, 890299, 890697, 891006, 891186, 891335, 891336, 891351, 891369, 891370, 891532, 892013, 892166, 892266,
892827, 892936, 893017, 893151, 893671, 893741, 894335, 894397, 894454, 894457, 894458, 894470, 894728, 894843, 894891, 894896, 894926, 895182, 895265, 895333, 895468, 895524, 895852, 896089, 896454,
896757, 896925, 896947, 897037, 897056, 897291, 897344, 897345, 897351, 897462, 897534, 897634, 897832, 898156, 898158, 898329, 898355, 899645, 899688, 899744, 899881, 900004, 900119, 900218, 900219,
900263, 900320, 900701, 900807, 900835, 900997, 901095, 901241, 901402, 901621, 901791, 903004, 903098, 904095, 904386, 904610, 905056, 905736, 905775, 905920, 906088, 906152, 906238, 906361, 906372,
906549, 906590, 906742, 906766, 906915, 906919, 907240, 907271, 907442, 907594, 907723, 907778, 908026, 908029, 908190, 908289, 908910, 908965, 909351, 909435, 909874, 909946, 910550, 910785, 910857,
910885, 910917, 911120, 911478, 911769, 912406, 912544, 912571, 912607, 912622, 912837, 913263, 913407, 913483, 913598, 913624, 913634, 913773, 913844, 914090, 914109, 914712, 914882, 915082, 915128,
915237, 915381, 915590, 915596, 915793, 915897, 916106, 916233, 916277, 916526, 916527, 916681, 916775, 916778, 917070, 917093, 917136, 917571, 917759, 917865, 918031, 918244, 918311, 918322, 918532,
918566, 918895, 919111, 919226, 919349, 919353, 919615, 919704, 919765, 920040, 920067, 920074, 920075, 920128, 920156, 920198, 920337, 920353, 920450, 920663, 920737, 920787, 921003, 921010, 921026,
921132, 921261, 921280, 921531, 921635, 921676, 921700, 921758, 921760, 921780, 921847, 921877, 921894, 921968, 922228, 922379, 922509, 922520, 922655, 922661, 922711, 922809, 922952, 923016, 923079,
923138, 923182, 923241, 923253, 923361, 923386, 923470, 923494, 923528, 923557, 923563, 923591, 923604, 923625, 923636, 923669, 923752, 923952, 924085, 924157, 924165, 924267, 924340, 924501, 924514,
924517, 924531, 924638, 924840, 924866, 924878, 925165, 925208, 925256, 925257, 925264, 925354, 925420, 925517, 925745, 925751, 925901, 926058, 926059, 926076, 926134, 926167, 926307, 926663, 926700,
926783, 926914, 926962, 927077, 927103, 927178, 927505, 927566, 927744, 927883, 927992, 928155, 928208, 928214, 928421, 928559, 928561, 928806, 928964, 929465, 929488, 929564, 929620, 929675, 929750,
929752, 929758, 929884, 929889, 929977, 930062, 930229, 930466, 930482, 930485, 930511, 930598, 930659, 930765, 930789, 930790, 930808, 930817, 930898, 930945, 930966, 931052, 931131, 931363, 931443,
931466, 931581, 931619, 931766, 931781, 931794, 931826, 931852, 931859, 931984, 932046, 932081, 932292, 932325, 932437, 932464, 932470, 932592, 932606, 932607, 932652, 932763, 932857, 932929, 932978,
932998, 933018, 933302, 933370, 933450, 933521, 933612, 933615, 933638, 933639, 933726, 933796, 933889, 933914, 933939, 934168, 934180, 934258, 934328, 934369, 934463, 934945, 934984, 935018, 935150,
935362, 935473, 935540, 935792, 935977, 936004, 936128, 936287, 936392, 936403, 936473, 936523, 936592, 936698, 936729, 936905, 936911, 937014, 937109, 937176, 937299, 937313, 937314, 937577, 937685,
937695, 937748, 937789, 937917, 937932, 937966, 938071, 938119, 938234, 938242, 938326, 938472, 938484, 938486, 938582, 938614, 938644, 938679, 938752, 939021, 939073, 939090, 939097, 939103, 939212,
939264, 939278, 939281, 939352, 939353, 939394, 939468, 939520, 939607, 939636, 939716, 939833, 940275, 940570, 940575, 940598, 940609, 940757, 941044, 941065, 941216, 941343, 941374, 941401, 941404,
941441, 941442, 941450, 941473, 941503, 941716, 941763, 942071, 942127, 942135, 942183, 942189, 942361, 942469, 942470, 942512, 942723, 942771, 942815, 942825, 942832, 942841, 942904, 942912, 942959,
943033, 943073, 943172, 943448, 943543, 943625, 943830, 943935, 943995, 944078, 944155, 944179, 944205, 944216, 944272, 944329, 944508, 944624, 944715, 944716, 944750, 944895, 944932, 945018, 945048,
945103, 945132, 945188, 945215, 945218, 945280, 945300, 945324, 945352, 945395, 945620, 945679, 945757, 945842, 945888, 945967, 946100, 946420, 946513, 946584, 946631, 946644, 946651, 946655, 946665,
946787, 946796, 946844, 946845, 946877, 946895, 946901, 946921, 947117, 947195, 947222, 947253, 947261, 947286, 947303, 947722, 947727, 947748, 947760, 948048, 948194, 948195, 948388, 948474, 948528,
948532, 948606, 948810, 948811, 948820, 948906, 948943, 948992, 949006, 949132, 949189, 949197, 949312, 949356, 949367, 949490, 949517, 949628, 949647, 949876, 949999, 950075, 950101, 950136, 950164,
950230, 950288, 950365, 950366, 950384, 950547, 950651, 950749, 950808, 950837, 950851, 950858, 950859, 950866, 950967, 951098, 951127, 951178, 951254, 951624, 951726, 951742, 951754, 951806, 951826,
951925, 952066, 952076, 952082, 952182, 952199, 952205, 952276, 952301, 952324, 952352, 952354, 952451, 952472, 952562, 952620, 952629

Regulon: 483677 targets
